Organism: Secale cereale
Source: MapMan bin assignment (PLAZA 5.0)

Genes assigned to this bin (6):
GWHGASIY009403, GWHGASIY031391, GWHGASIY005863, GWHGASIY032062, GWHGASIY038923, GWHGASIY031456

MapMan bin: Carbohydrate metabolism > oxidative pentose phosphate pathway > oxidative phase > glucose-6-phosphate dehydrogenase
Identifier: 3.9.1.1
Parent bin: Carbohydrate metabolism > oxidative pentose phosphate pathway > oxidative phase
